secondary metabolism > flavonoids > flavonols > flavonol-3-O-rhamnosyltransferase
Eucalyptus grandis, MapMan bin assignment (MapMan 3, Phytozome 201)

Identifier: 16.8.4.3
Parent bin: secondary metabolism > flavonoids > flavonols

Genes assigned to this bin (1):
- LOC104439081 (flavonoid 3-O-glucosyltransferase-like)
